Organism: Afipia broomeae ATCC 49717. Proteins placed by automatic annotation (unreviewed entries).

Sub-pathway: GMP from XMP (L-Gln route)
Step 1 of 1: GMP synthase (glutamine-hydrolyzing) (EC 6.3.5.2). Genes: guaA (HMPREF9695_01499, K8PMC5)
  XMP + L-glutamine + ATP + H2O = GMP + L-glutamate + AMP + diphosphate + 2 H(+) [RHEA:11680]

Pathway: GMP biosynthesis (purine metabolism) in Afipia broomeae ATCC 49717.
